# Fatty acid degradation - Kosakonia styphnolobii
KEGG pathway ksy00071
Organism: Kosakonia styphnolobii (Prokaryotes > Bacteria > Enterobacteria > Kosakonia)
Genes are placed on KEGG's reference pathway by orthology. The organism may not use every step.
Only part of this genome's gene assignments is listed here.
Class: Metabolism > Lipid metabolism

## beta-Oxidation (module M00087, complete in this genome)
(1) Palmitoyl-CoA => trans-Hexadec-2-enoyl-CoA. Palmitoyl-CoA + FAD <=> trans-Hexadec-2-enoyl-CoA + FADH2 (R01279, EC 1.3.99.-). Catalysed by acyl-CoA dehydrogenase: fadE (Q5705_09145).
(2) trans-Hexadec-2-enoyl-CoA <=> (S)-3-Hydroxyhexadecanoyl-CoA. (S)-3-Hydroxyhexadecanoyl-CoA <=> trans-Hexadec-2-enoyl-CoA + H2O (R04738, EC 4.2.1.17). Catalysed by 3-hydroxyacyl-CoA dehydrogenase / enoyl-CoA hydratase / 3-hydroxybutyryl-CoA epimerase / enoyl-CoA isomerase: fadB (Q5705_19210).
(3) (S)-3-Hydroxyhexadecanoyl-CoA <=> 3-Oxopalmitoyl-CoA. (S)-3-Hydroxyhexadecanoyl-CoA + NAD+ <=> 3-Oxopalmitoyl-CoA + NADH + H+ (R04737, EC 1.1.1.35). Catalysed by 3-hydroxyacyl-CoA dehydrogenase / enoyl-CoA hydratase / 3-hydroxybutyryl-CoA epimerase / enoyl-CoA isomerase: fadB.
(4) 3-Oxopalmitoyl-CoA <=> Tetradecanoyl-CoA + Acetyl-CoA. Tetradecanoyl-CoA + Acetyl-CoA <=> CoA + 3-Oxopalmitoyl-CoA (R03991, EC 2.3.1.16). Catalysed by acetyl-CoA acyltransferase: fadI (Q5705_04895), fadA (Q5705_19205).
(5) Tetradecanoyl-CoA => trans-Tetradec-2-enoyl-CoA. Tetradecanoyl-CoA + FAD <=> trans-Tetradec-2-enoyl-CoA + FADH2 (R03990, EC 1.3.99.-). Catalysed by acyl-CoA dehydrogenase: fadE.
(6) trans-Tetradec-2-enoyl-CoA <=> (S)-3-Hydroxytetradecanoyl-CoA. (S)-3-Hydroxytetradecanoyl-CoA <=> trans-Tetradec-2-enoyl-CoA + H2O (R04740, EC 4.2.1.17). Catalysed by 3-hydroxyacyl-CoA dehydrogenase / enoyl-CoA hydratase / 3-hydroxybutyryl-CoA epimerase / enoyl-CoA isomerase: fadB.
(7) (S)-3-Hydroxytetradecanoyl-CoA <=> 3-Oxotetradecanoyl-CoA. (S)-3-Hydroxytetradecanoyl-CoA + NAD+ <=> 3-Oxotetradecanoyl-CoA + NADH (R04739, EC 1.1.1.35). Catalysed by 3-hydroxyacyl-CoA dehydrogenase / enoyl-CoA hydratase / 3-hydroxybutyryl-CoA epimerase / enoyl-CoA isomerase: fadB.
(8) 3-Oxotetradecanoyl-CoA <=> Lauroyl-CoA + Acetyl-CoA. Lauroyl-CoA + Acetyl-CoA <=> CoA + 3-Oxotetradecanoyl-CoA (R03858, EC 2.3.1.16). Catalysed by acetyl-CoA acyltransferase: fadI, fadA.
(9) Lauroyl-CoA => 2-trans-Dodecenoyl-CoA. Lauroyl-CoA + FAD <=> 2-trans-Dodecenoyl-CoA + FADH2 (R03857, EC 1.3.99.-). Catalysed by acyl-CoA dehydrogenase: fadE.
(10) 2-trans-Dodecenoyl-CoA <=> (S)-3-Hydroxydodecanoyl-CoA. (S)-3-Hydroxydodecanoyl-CoA <=> 2-trans-Dodecenoyl-CoA + H2O (R04170, EC 4.2.1.17). Catalysed by 3-hydroxyacyl-CoA dehydrogenase / enoyl-CoA hydratase / 3-hydroxybutyryl-CoA epimerase / enoyl-CoA isomerase: fadB.
(11) (S)-3-Hydroxydodecanoyl-CoA <=> 3-Oxododecanoyl-CoA. (S)-3-Hydroxydodecanoyl-CoA + NAD+ <=> 3-Oxododecanoyl-CoA + NADH + H+ (R04741, EC 1.1.1.35). Catalysed by 3-hydroxyacyl-CoA dehydrogenase / enoyl-CoA hydratase / 3-hydroxybutyryl-CoA epimerase / enoyl-CoA isomerase: fadB.
(12) 3-Oxododecanoyl-CoA <=> Decanoyl-CoA + Acetyl-CoA. Decanoyl-CoA + Acetyl-CoA <=> CoA + 3-Oxododecanoyl-CoA (R04742, EC 2.3.1.16). Catalysed by acetyl-CoA acyltransferase: fadI, fadA.
(13) Decanoyl-CoA => trans-Dec-2-enoyl-CoA. Decanoyl-CoA + FAD <=> trans-Dec-2-enoyl-CoA + FADH2 (R04754, EC 1.3.99.-). Catalysed by acyl-CoA dehydrogenase: fadE.
(14) trans-Dec-2-enoyl-CoA <=> (S)-Hydroxydecanoyl-CoA. (S)-Hydroxydecanoyl-CoA <=> trans-Dec-2-enoyl-CoA + H2O (R04744, EC 4.2.1.17). Catalysed by 3-hydroxyacyl-CoA dehydrogenase / enoyl-CoA hydratase / 3-hydroxybutyryl-CoA epimerase / enoyl-CoA isomerase: fadB.
(15) (S)-Hydroxydecanoyl-CoA <=> 3-Oxodecanoyl-CoA. Reaction R04743.
(16) 3-Oxodecanoyl-CoA <=> Octanoyl-CoA + Acetyl-CoA. Octanoyl-CoA + Acetyl-CoA <=> CoA + 3-Oxodecanoyl-CoA (R03778, EC 2.3.1.16). Catalysed by acetyl-CoA acyltransferase: fadI, fadA.
(17) Octanoyl-CoA => trans-Oct-2-enoyl-CoA. Octanoyl-CoA + FAD <=> trans-Oct-2-enoyl-CoA + FADH2 (R03777, EC 1.3.99.-). Catalysed by acyl-CoA dehydrogenase: fadE.
(18) trans-Oct-2-enoyl-CoA <=> (S)-3-Hydroxyoctanoyl-CoA. (S)-3-Hydroxyoctanoyl-CoA <=> trans-Oct-2-enoyl-CoA + H2O (R04746, EC 4.2.1.17). Catalysed by 3-hydroxyacyl-CoA dehydrogenase / enoyl-CoA hydratase / 3-hydroxybutyryl-CoA epimerase / enoyl-CoA isomerase: fadB.
(19) (S)-3-Hydroxyoctanoyl-CoA <=> 3-Oxooctanoyl-CoA. (S)-3-Hydroxyoctanoyl-CoA + NAD+ <=> 3-Oxooctanoyl-CoA + NADH + H+ (R04745, EC 1.1.1.35). Catalysed by 3-hydroxyacyl-CoA dehydrogenase / enoyl-CoA hydratase / 3-hydroxybutyryl-CoA epimerase / enoyl-CoA isomerase: fadB.
(20) 3-Oxooctanoyl-CoA <=> Hexanoyl-CoA + Acetyl-CoA. Hexanoyl-CoA + Acetyl-CoA <=> CoA + 3-Oxooctanoyl-CoA (R04747, EC 2.3.1.16). Catalysed by acetyl-CoA acyltransferase: fadI, fadA.
(21) Hexanoyl-CoA => trans-Hex-2-enoyl-CoA. Hexanoyl-CoA + FAD <=> trans-Hex-2-enoyl-CoA + FADH2 (R04751, EC 1.3.99.-). Catalysed by acyl-CoA dehydrogenase: fadE.
(22) trans-Hex-2-enoyl-CoA <=> (S)-Hydroxyhexanoyl-CoA. (S)-Hydroxyhexanoyl-CoA <=> trans-Hex-2-enoyl-CoA + H2O (R04749, EC 4.2.1.17). Catalysed by 3-hydroxyacyl-CoA dehydrogenase / enoyl-CoA hydratase / 3-hydroxybutyryl-CoA epimerase / enoyl-CoA isomerase: fadB.
(23) (S)-Hydroxyhexanoyl-CoA <=> 3-Oxohexanoyl-CoA. (S)-Hydroxyhexanoyl-CoA + NAD+ <=> 3-Oxohexanoyl-CoA + NADH + H+ (R04748, EC 1.1.1.35). Catalysed by 3-hydroxyacyl-CoA dehydrogenase / enoyl-CoA hydratase / 3-hydroxybutyryl-CoA epimerase / enoyl-CoA isomerase: fadB.
(24) 3-Oxohexanoyl-CoA <=> Butanoyl-CoA + Acetyl-CoA. Acetyl-CoA + Butanoyl-CoA <=> CoA + 3-Oxohexanoyl-CoA (R01177, EC 2.3.1.16). Catalysed by acetyl-CoA acyltransferase: fadI, fadA.
(25) Butanoyl-CoA => Crotonoyl-CoA. Butanoyl-CoA + FAD <=> FADH2 + Crotonoyl-CoA (R01175, EC 1.3.99.-). Catalysed by acyl-CoA dehydrogenase: fadE.
(26) Crotonoyl-CoA <=> (S)-3-Hydroxybutanoyl-CoA. (S)-3-Hydroxybutanoyl-CoA <=> Crotonoyl-CoA + H2O (R03026, EC 4.2.1.17). Catalysed by 3-hydroxyacyl-CoA dehydrogenase / enoyl-CoA hydratase / 3-hydroxybutyryl-CoA epimerase / enoyl-CoA isomerase: fadB.
(27) (S)-3-Hydroxybutanoyl-CoA <=> Acetoacetyl-CoA. (S)-3-Hydroxybutanoyl-CoA + NAD+ <=> Acetoacetyl-CoA + NADH + H+ (R01975, EC 1.1.1.35). Catalysed by 3-hydroxyacyl-CoA dehydrogenase / enoyl-CoA hydratase / 3-hydroxybutyryl-CoA epimerase / enoyl-CoA isomerase: fadB.
(28) Acetoacetyl-CoA <=> Acetyl-CoA. 2 Acetyl-CoA <=> CoA + Acetoacetyl-CoA (R00238, EC 2.3.1.16). Catalysed by acetyl-CoA acyltransferase: fadI, fadA.

## Further reactions
- Hexadecanoic acid <=> Palmitoyl-CoA. ATP + Hexadecanoic acid + CoA <=> AMP + Palmitoyl-CoA + Diphosphate (R01280, EC 6.2.1.3). Catalysed by long-chain-fatty-acid---CoA ligase: fadD (Q5705_15640).
- (S)-3-Hydroxybutanoyl-CoA <=> (R)-3-Hydroxybutanoyl-CoA (R03276, EC 5.1.2.3). Catalysed by 3-hydroxyacyl-CoA dehydrogenase / enoyl-CoA hydratase / 3-hydroxybutyryl-CoA epimerase / enoyl-CoA isomerase: fadB.
- Acyl-carrier protein + Long-chain fatty acid <=> Long-chain acyl-[acyl-carrier protein]. ATP + Long-chain fatty acid + Acyl-carrier protein <=> AMP + Diphosphate + Long-chain acyl-[acyl-carrier protein] (R01406, EC 6.2.1.20). Catalysed by acyl-[acyl-carrier-protein]-phospholipid O-acyltransferase / long-chain-fatty-acid--[acyl-carrier-protein] ligase: aas (Q5705_16835).
- cis,cis-3,6-Dodecadienoyl-CoA <=> trans,cis-Lauro-2,6-dienoyl-CoA (R04756, EC 5.3.3.8). Catalysed by 3-hydroxyacyl-CoA dehydrogenase / enoyl-CoA hydratase / 3-hydroxybutyryl-CoA epimerase / enoyl-CoA isomerase: fadB.
- Primary alcohol <=> Aldehyde. Primary alcohol + NAD+ <=> Aldehyde + NADH + H+ (R00623, EC 1.1.1.1). Catalysed by acetaldehyde dehydrogenase / alcohol dehydrogenase: adhE (Q5705_18285).

## Modules complete in this genome
- beta-Oxidation, acyl-CoA synthesis (M00086)
- beta-Oxidation (M00087)
